# Nucleotide excision repair - Lautropia mirabilis
KEGG pathway lmir03420
Organism: Lautropia mirabilis (Prokaryotes > Bacteria > Betaproteobacteria > Lautropia)
Projected from a reference pathway through KEGG orthologs, so not all of it need apply to this organism.
Only part of this genome's gene assignments is listed here.
Class: Genetic Information Processing > Replication and repair

[Genes]
* ligA (NCTC12852_01649): DNA ligase [K01972; EC 6.5.1.2]
* polA (NCTC12852_02271): DNA polymerase I [K02335; EC 2.7.7.7]
* uvrD (NCTC12852_02278): DNA helicase II [K03657; EC 5.6.2.4]
* uvrA_1 (NCTC12852_00795): excinuclease ABC subunit A [K03701]
* uvrA_2 (NCTC12852_01254): excinuclease ABC subunit A [K03701]
* uvrB (NCTC12852_01772): excinuclease ABC subunit B [K03702]
* uvrC (NCTC12852_01961): excinuclease ABC subunit C [K03703]
* mfd (NCTC12852_01842): Transcription-repair-coupling factor [K03723; EC 5.6.2.4]
